A KEGG organism pathway
Organism: Corynebacterium falsenii (Prokaryotes > Bacteria > Actinomycetota > Corynebacterium)
Genes are placed on KEGG's reference pathway by orthology. The organism may not use every step.

Interactions and regulation (reference wiring, genes placed by orthology)
- Key: -> activation, -| inhibition, => induced expression, =| repressed expression, --- binding, -+- dissociation, ..> indirect effect, -/- lost interaction, ... state change.
- CFAL_07305 [iscS] -> CFAL_01215 [TST]/CFAL_09160 [TST]
- CFAL_10055 [moaD] --- CFAL_04875 [moeZR]/CFAL_10035 [moeZR]
- CFAL_10055 [moaD] -> CFAL_10040 [MOCS2B]
- CFAL_07305 [iscS] -> CFAL_04875 [moeZR]/CFAL_10035 [moeZR]

Genes
- CFAL_07305: cysteine desulfarase [K04487; EC 2.8.1.7]
- CFAL_01215: thiosulfate sulfurtransferase [K01011; EC 2.8.1.1, 2.8.1.2]
- CFAL_09160: thiosulfate sulfurtransferase [K01011; EC 2.8.1.1, 2.8.1.2]
- CFAL_07300: thiouridylase [K00566; EC 2.8.1.13]
- CFAL_10040: molybdopterin converting factor [K03635; EC 2.8.1.12]
- CFAL_10095: molybdenum cofactor biosynthesis protein MoeA [K03639; EC 4.1.99.22]
- CFAL_10055: molybdopterin biosynthesis protein MoaD2 [K03636]
- CFAL_04875: thiamine biosynthesis protein ThiF [K21147; EC 2.7.7.80, 2.7.7.-, 2.8.1.11, 2.8.1.-]
- CFAL_10035: molybdopterin biosynthesis protein MoeB [K21147; EC 2.7.7.80, 2.7.7.-, 2.8.1.11, 2.8.1.-]
- CFAL_10050: molybdenum cofactor biosynthesis protein MoaC [K03637; EC 4.6.1.17]
- CFAL_04885: thiamin biosynthesis ThiS [K03154]

Name of this pathway: Sulfur relay system - Corynebacterium falsenii
KEGG pathway cfn04122
Class: Genetic Information Processing > Folding, sorting and degradation
